MapMan bin: Photosynthesis > calvin cycle > ribulose-1,5-bisphosphat carboxylase/oxygenase (RuBisCo) activity > RuBisCo regulation > xylulose-1,5-bisphosphate phosphatase (CbbY)
Species: Oryza sativa Kitaake
Database: MapMan bin assignment (PLAZA 5.0)
Identifier: 1.2.1.3.3
Parent bin: Photosynthesis > calvin cycle > ribulose-1,5-bisphosphat carboxylase/oxygenase (RuBisCo) activity > RuBisCo regulation

Genes assigned to this bin (1):
- OsKitaake03g232400
